UDP-N-acetyl-alpha-D-glucosamine biosynthesis in Antarctobacter heliothermus

Class: Nucleotide-sugar biosynthesis. Proteins placed by automatic annotation (unreviewed entries).

Sub-pathway: UDP-N-acetyl-alpha-D-glucosamine from N-acetyl-alpha-D-glucosamine 1-phosphate
Step 1 of 1: UDP-N-acetylglucosamine diphosphorylase (EC 2.7.7.23); glucosamine-1-phosphate N-acetyltransferase (EC 2.3.1.157). Genes: glmU (ANTHELSMS3_03056, A0A222E6T0)
  N-acetyl-alpha-D-glucosamine 1-phosphate + UTP + H(+) = UDP-N-acetyl-alpha-D-glucosamine + diphosphate [RHEA:13509]
  alpha-D-glucosamine 1-phosphate + acetyl-CoA = N-acetyl-alpha-D-glucosamine 1-phosphate + CoA + H(+) [RHEA:13725]
